One carbon pool by folate in Blochmannia floridanus
Subsystem of Path2Models BMID000000140346, a genome-scale metabolic model of Blochmannia floridanus. It holds 24 reactions and 13 genes.
The model assigns no subsystems; reactions are grouped by the KEGG pathway of their KEGG reaction, so a group may be only a fragment of its pathway. Arrows are two-way because the pipeline did not curate directions.

1. 5,10-Methylenetetrahydrofolate:glycine hydroxymethyltransferase, EC 2.1.2.1
   (6R)-5,10-methylenetetrahydrofolate + H2O + glycine ⇌ L-serine + (6S)-5,6,7,8-tetrahydrofolate  (intracellular)
   Genes: Bfl536 or MetaCyc_GHF7_536_MONOMER

2. 10-Formyltetrahydrofolate:5'-phosphoribosyl-5-amino-4-imidazolecarboxamide formyltransferase, EC 2.1.2.3
   10-formyltetrahydrofolate(2-) + 5-amino-1-(5-phospho-D-ribosyl)imidazole-4-carboxamide(2-) ⇌ 5-formamido-1-(5-phospho-D-ribosyl)imidazole-4-carboxamide(2-) + (6S)-5,6,7,8-tetrahydrofolate  (intracellular)
   Genes: Bfl555 or MetaCyc_GHF7_555_MONOMER

3. 5,6,7,8-tetrahydrofolate:NAD+ oxidoreductase, EC 1.5.1.3
   H(+) + NADH(2-) + dihydrofolate(2-) ⇌ (6S)-5,6,7,8-tetrahydrofolate + NAD(+)  (intracellular)
   Genes: Bfl124

4. dihydrofolate:NAD+ oxidoreductase, EC 1.5.1.3
   H(+) + NADH(2-) + folate ⇌ dihydrofolate(2-) + NAD(+)  (intracellular)
   Genes: Bfl124

5. 5,6,7,8-tetrahydrofolate:NADP+ oxidoreductase, EC 1.5.1.3
   H(+) + dihydrofolate(2-) + NADPH ⇌ NADP(+) + (6S)-5,6,7,8-tetrahydrofolate  (intracellular)
   Genes: Bfl124 or MetaCyc_GHF7_124_MONOMER

6. dihydrofolate:NADP+ oxidoreductase, EC 1.5.1.3
   H(+) + NADPH + folate ⇌ dihydrofolate(2-) + NADP(+)  (intracellular)
   Genes: Bfl124

7. 5,10-Methylenetetrahydrofolate:dUMP C-methyltransferase, EC 2.1.1.45
   (6R)-5,10-methylenetetrahydrofolate + dUMP ⇌ dTMP + dihydrofolate(2-)  (intracellular)

8. 5-methyltetrahydrofolate:NADP+ oxidoreductase, EC 1.5.1.20, 1.7.99.5
   H(+) + (6R)-5,10-methylenetetrahydrofolate + NADPH ⇌ 5-methyltetrahydrofolate(2-) + NADP(+)  (intracellular)
   Genes: Bfl597

9. 5-methyltetrahydrofolate:NAD+ oxidoreductase, EC 1.5.1.20
   H(+) + NADH(2-) + (6R)-5,10-methylenetetrahydrofolate ⇌ 5-methyltetrahydrofolate(2-) + NAD(+)  (intracellular)
   Genes: Bfl597 or MetaCyc_GHF7_597_MONOMER

10. 5-Methyltetrahydrofolate:L-homocysteine S-methyltransferase, EC 2.1.1.13, 2.1.1.14
   L-methionine zwitterion + (6S)-5,6,7,8-tetrahydrofolate ⇌ homocysteine zwitterion + 5-methyltetrahydrofolate(2-)  (intracellular)
   Genes: Bfl625

11. 5-methyltetrahydrofolate:ferredoxin oxidoreductase, EC 1.5.7.1
   2 H(+) + 2 reduced ferredoxin + (6R)-5,10-methylenetetrahydrofolate ⇌ 2 oxidized ferredoxin + 5-methyltetrahydrofolate(2-)  (intracellular)
   Genes: Bfl597

12. Trimethylsulfonium:tetrahydrofolate N-methyltransferase, EC 2.1.1.19
   H(+) + 5-methyltetrahydrofolate(2-) + dimethyl sulfide ⇌ trimethylsulfonium + (6S)-5,6,7,8-tetrahydrofolate  (intracellular)

13. 10-Formyltetrahydrofolate:L-methionyl-tRNA N-formyltransferase, EC 2.1.2.9
   (6S)-5,6,7,8-tetrahydrofolate + N-formylmethionyl-tRNA(fMet) ⇌ 10-formyltetrahydrofolate(2-) + Met-tRNA(Met)  (intracellular)
   Genes: Bfl218

14. 5,10-Methenyltetrahydrofolate 5-hydrolase (decyclizing), EC 3.5.4.9, 6.3.4.3
   H2O + (6R)-5,10-methenyltetrahydrofolate ⇌ H(+) + 10-formyltetrahydrofolate(2-)  (intracellular)
   Genes: Bfl305 or MetaCyc_GHF7_305_MONOMER

15. Formate:tetrahydrofolate ligase (ADP-forming), EC 3.5.4.9, 6.3.4.3
   ATP + formate + (6S)-5,6,7,8-tetrahydrofolate ⇌ 10-formyltetrahydrofolate(2-) + ADP + phosphate  (intracellular)
   Genes: Bfl555

16. 10-Formyltetrahydrofolate:5'-phosphoribosylglycinamide formyltransferase, EC 2.1.2.2
   H(+) + N(2)-formyl-N(1)-(5-phospho-D-ribosyl)glycinamide(2-) + (6S)-5,6,7,8-tetrahydrofolate ⇌ 10-formyltetrahydrofolate(2-) + N(1)-(5-phospho-D-ribosyl)glycinamide(1-)  (intracellular)
   Genes: Bfl555

17. 10-Formyltetrahydrofolate amidohydrolase, EC 3.5.1.10
   H2O + 10-formyltetrahydrofolate(2-) ⇌ H(+) + formate + (6S)-5,6,7,8-tetrahydrofolate  (intracellular)

18. 5,6,7,8-tetrahydrofolate:NAD+ oxidoreductase, EC 1.5.1.3
   2 H(+) + 2 NADH(2-) + folate ⇌ (6S)-5,6,7,8-tetrahydrofolate + 2 NAD(+)  (intracellular)
   Genes: Bfl124

19. 5,10-methylenetetrahydrofolate:NAD+ oxidoreductase, EC 1.5.1.15, 1.5.1.5
   (6R)-5,10-methylenetetrahydrofolate + NAD(+) ⇌ NADH(2-) + (6R)-5,10-methenyltetrahydrofolate  (intracellular)
   Genes: Bfl305 or MetaCyc_GHF7_305_MONOMER

20. 5,10-methylenetetrahydrofolate:NADP+ oxidoreductase, EC 1.5.1.5
   (6R)-5,10-methylenetetrahydrofolate + NADP(+) ⇌ (6R)-5,10-methenyltetrahydrofolate + NADPH  (intracellular)
   Genes: Bfl305 or MetaCyc_GHF7_305_MONOMER

21. 5-Formyltetrahydrofolate cyclo-ligase (ADP-forming), EC 6.3.3.2
   H(+) + ATP + 5-Formyltetrahydrofolate ⇌ H(+) + (6R)-5,10-methenyltetrahydrofolate + ADP + phosphate  (intracellular)
   Genes: Bfl257

22. 5,6,7,8-tetrahydrofolate:NADP+ oxidoreductase, EC 1.5.1.3
   2 H(+) + 2 NADPH + folate ⇌ 2 NADP(+) + (6S)-5,6,7,8-tetrahydrofolate  (intracellular)
   Genes: Bfl124

23. 5,10-Methylenetetrahydrofolate:D-alanine 2-hydroxymethyltransferase, EC 2.1.2.7
   D-alanine zwitterion + (6R)-5,10-methylenetetrahydrofolate + H2O ⇌ 2-methylserine zwitterion + (6S)-5,6,7,8-tetrahydrofolate  (intracellular)
   Genes: Bfl536

24. S-aminomethyldihydrolipoylprotein:(6S)-tetrahydrofolate aminomethyltransferase (ammonia-forming), EC 2.1.2.10
   NH4(+) + dihydrolipoylprotein + (6R)-5,10-methylenetetrahydrofolate ⇌ (6S)-5,6,7,8-tetrahydrofolate + S(8)-aminomethyldihydrolipoylprotein  (intracellular)
   Genes: Bfl536

Genes: Bfl555, MetaCyc_GHF7_555_MONOMER, Bfl536, MetaCyc_GHF7_536_MONOMER, Bfl124, MetaCyc_GHF7_124_MONOMER, Bfl597, MetaCyc_GHF7_597_MONOMER, Bfl305, MetaCyc_GHF7_305_MONOMER, Bfl257, Bfl218, Bfl625